Organism: Shewanella hanedai. Proteins placed by automatic annotation (unreviewed entries).

Sub-pathway: glutaryl-CoA from L-lysine
Step 6 of 6: dihydrolipoyllysine-residue succinyltransferase (EC 2.3.1.61). Genes: odhB (FN961_12145, A0A553JNU0)
  N(6)-[(R)-dihydrolipoyl]-L-lysyl-[protein] + succinyl-CoA = N(6)-[(R)-S(8)-succinyldihydrolipoyl]-L-lysyl-[protein] + CoA [RHEA:15213]

Pathway: L-lysine degradation via saccharopine pathway (amino-acid degradation) in Shewanella hanedai.
